Polyketide sugar unit biosynthesis - Mucilaginibacter ginsenosidivorax
KEGG pathway mgk00523
Organism: Mucilaginibacter ginsenosidivorax (Prokaryotes > Bacteria > Bacteroidota > Mucilaginibacter)
Genes are placed on KEGG's reference pathway by orthology. The organism may not use every step.
Class: Metabolism > Metabolism of terpenoids and polyketides

[dTDP-L-Rha biosynthesis, Glc-1P => dTDP-L-Rha (module M00793, complete in this genome)]
(1) D-Glucose 1-phosphate => dTDP-glucose. dTTP + D-Glucose 1-phosphate <=> Diphosphate + dTDP-glucose (R02328, EC 2.7.7.24). Catalysed by glucose-1-phosphate thymidylyltransferase: rfbA (FSB76_19920).
(2) dTDP-glucose => dTDP-4-oxo-6-deoxy-D-glucose. dTDP-glucose <=> dTDP-4-oxo-6-deoxy-D-glucose + H2O (R06513, EC 4.2.1.46). Catalysed by dTDP-glucose 4,6-dehydratase: rfbB (FSB76_12010), FSB76_12020.
(3) dTDP-4-oxo-6-deoxy-D-glucose <=> dTDP-4-dehydro-beta-L-rhamnose (R06514, EC 5.1.3.13). Catalysed by dTDP-4-dehydrorhamnose 3,5-epimerase: rfbC (FSB76_19910).
(4) dTDP-4-dehydro-beta-L-rhamnose => dTDP-L-rhamnose. dTDP-L-rhamnose + NADP+ <=> dTDP-4-dehydro-beta-L-rhamnose + NADPH + H+ (R02777, EC 1.1.1.133). Catalysed by dTDP-4-dehydrorhamnose reductase: rfbD (FSB76_19915).

[Modules complete in this genome]
- dTDP-L-Rha biosynthesis, Glc-1P => dTDP-L-Rha (M00793)
